Pathway: Insulin secretion - Phyllostomus hastatus (greater spear-nosed bat)
KEGG pathway phas04911
Organism: Phyllostomus hastatus (greater spear-nosed bat) (Eukaryotes > Animals > Mammals > Chiroptera)
Projected from a reference pathway through KEGG orthologs, so not all of it need apply to this organism.
Class: Organismal Systems > Endocrine system

Interactions and regulation (reference wiring, genes placed by orthology):
* Key: -> activation, -| inhibition, => induced expression, =| repressed expression, --- binding, -+- dissociation, ..> indirect effect, -/- lost interaction, ... state change.
* ATP -| TRPM4; ABCC8
* Calcium cation -> CAMK2A group (CAMK2A, CAMK2B, CAMK2D, CAMK2G)
* GCG -> GLP1R
* GLP1R -> GNAS/123815116 [GNAS]
* GNAS/123815116 [GNAS] -> ADCY1 group (ADCY1, ADCY2, ADCY3, ADCY4, ADCY5, ADCY6, ADCY7, ADCY8, ADCY9)
* ADCY1 group -> 3',5'-Cyclic AMP
* 3',5'-Cyclic AMP -> PRKACB/PRKACA; RAPGEF4
* PRKACB/PRKACA -> CREB1 group (CREB1, ATF2, ATF4, CREB3L4, CREB3L1, CREB3L3, CREB3, CREB3L2, CREB5, ATF6B); CACNA1C group (CACNA1C, CACNA1D, CACNA1F, CACNA1S); PDX1; ITPR3
* PRKACB/PRKACA -| ABCC8
* PDX1 => INS
* CREB1 group => INS
* RAPGEF4 -> the complex of RIMS2 + PCLO; RYR2
* RAPGEF4 -| ABCC8
* the complex of RIMS2 + PCLO -> RAB3A
* GIP -> GPR119
* GPR119 -> GNAS/123815116 [GNAS]
* ADCYAP1 -> ADCYAP1R1
* ADCYAP1R1 -> GNAS/123815116 [GNAS]; GNA11/123819693 [GNAQ]
* GNA11/123819693 [GNAQ] -> PLCB2 group (PLCB2, PLCB1, PLCB4, PLCB3)
* PLCB2 group -> D-myo-Inositol 1,4,5-trisphosphate; Diacylglycerol
* D-myo-Inositol 1,4,5-trisphosphate -> ITPR3
* Diacylglycerol -> PRKCA/PRKCB/PRKCG
* CCK -> CCKAR
* CCKAR -> GNA11/123819693 [GNAQ]
* Acetylcholine -> CHRM3
* CHRM3 -> GNA11/123819693 [GNAQ]
* Fatty acid -> FFAR1
* FFAR1 -> GNA11/123819693 [GNAQ]

Genes:
* ATP1A1 (123804299): sodium/potassium-transporting ATPase subunit alpha-1 isoform X1 [K01539; EC 7.2.2.13]
* ATP1A3 (123818256): sodium/potassium-transporting ATPase subunit alpha-3 [K01539; EC 7.2.2.13]
* ATP1A2 (123820560): sodium/potassium-transporting ATPase subunit alpha-2 [K01539; EC 7.2.2.13]
* 123820599: sodium/potassium-transporting ATPase subunit alpha [K01539; EC 7.2.2.13]
* ATP1B2 (123809424): sodium/potassium-transporting ATPase subunit beta-2 isoform X1 [K01540]
* ATP1B3 (123814582): sodium/potassium-transporting ATPase subunit beta-3 [K01540]
* ATP1B1 (123818387): sodium/potassium-transporting ATPase subunit beta-1 [K01540]
* ATP1B4 (123827776): protein ATP1B4 isoform X1 [K01540]
* PRKCA (123817558): protein kinase C alpha type [K02677; EC 2.7.11.13]
* CHRM3 (123804347): muscarinic acetylcholine receptor M3 isoform X1 [K04131]
* CCKAR (123815768): cholecystokinin receptor type A [K04194]
* FFAR1 (123823800): free fatty acid receptor 1 [K04325]
* PRKACB (123816440): cAMP-dependent protein kinase catalytic subunit beta isoform X1 [K04345; EC 2.7.11.11]
* PRKACA (123828245): cAMP-dependent protein kinase catalytic subunit alpha [K04345; EC 2.7.11.11]
* RAPGEF4 (123805328): rap guanine nucleotide exchange factor 4 isoform X1 [K04351]
* ATF4 (123816126): cyclic AMP-dependent transcription factor ATF-4 [K04374]
* ATF2 (123808666): cyclic AMP-dependent transcription factor ATF-2 isoform X1 [K04450]
* CAMK2A (123806400): calcium/calmodulin-dependent protein kinase type II subunit alpha isoform X1 [K04515; EC 2.7.11.17]
* CAMK2B (123811379): calcium/calmodulin-dependent protein kinase type II subunit beta isoform X1 [K04515; EC 2.7.11.17]
* CAMK2D (123813723): calcium/calmodulin-dependent protein kinase type II subunit delta isoform X1 [K04515; EC 2.7.11.17]
* CAMK2G (123821027): calcium/calmodulin-dependent protein kinase type II subunit gamma isoform X1 [K04515; EC 2.7.11.17]
* INS (123807354): insulin isoform X1 [K04526]
* STX1A (123806364): syntaxin-1A [K04560]
* GLP1R (123822248): glucagon-like peptide 1 receptor [K04581]
* ADCYAP1R1 (123811797): pituitary adenylate cyclase-activating polypeptide type I receptor isoform X1 [K04587]
* 123815116: guanine nucleotide-binding protein G(s) subunit alpha [K04632]
* GNAS (123815292): guanine nucleotide-binding protein G(s) subunit alpha isoforms XLas isoform X1 [K04632]
* 123819693: guanine nucleotide-binding protein G(q) subunit alpha [K04634]
* GNA11 (123813822): guanine nucleotide-binding protein subunit alpha-11 [K04635]
* CACNA1C (123813423): voltage-dependent L-type calcium channel subunit alpha-1C [K04850]
* CACNA1D (123814577): voltage-dependent L-type calcium channel subunit alpha-1D isoform X1 [K04851]
* CACNA1F (123832713): voltage-dependent L-type calcium channel subunit alpha-1F [K04853]
* CACNA1S (123832334): voltage-dependent L-type calcium channel subunit alpha-1S isoform X1 [K04857]
* KCNMA1 (123820868): calcium-activated potassium channel subunit alpha-1 isoform X1 [K04936]
* KCNMB1 (123810903): calcium-activated potassium channel subunit beta-1 [K04937]
* KCNMB2 (123827163): calcium-activated potassium channel subunit beta-2 [K04938]
* KCNMB3 (123826751): calcium-activated potassium channel subunit beta-3 [K04939]
* KCNMB4 (123812793): calcium-activated potassium channel subunit beta-4 [K04941]
* KCNN1 (123828405): potassium intermediate/small conductance calcium-activated channel subfamily N member 1 [K04942]
* KCNN2 (123818139): potassium intermediate/small conductance calcium-activated channel subfamily N member 2 [K04943]
* KCNN3 (123804345): potassium intermediate/small conductance calcium-activated channel subfamily N member 3 [K04944]
* KCNN4 (123823017): potassium intermediate/small conductance calcium-activated channel subfamily N member 4 [K04945]
* ITPR3 (123815944): inositol 1,4,5-trisphosphate receptor type 3 isoform X1 [K04960]
* RYR2 (123832904): ryanodine receptor 2 isoform X1 [K04962]
* TRPM4 (123830241): transient receptor potential cation channel subfamily M member 4 [K04979]
* KCNJ11 (123810209): potassium inwardly-rectifying channel subfamily J member 11 [K05004]
* ABCC8 (123810127): ATP-binding cassette sub-family C member 8 isoform X1 [K05032]
* CCK (123830757): cholecystokinin isoform X1 [K05226]
* GIP (123817178): gastric inhibitory polypeptide [K05258]
* GCG (123811828): pro-glucagon isoform X1 [K05259]
* ADCYAP1 (123826168): pituitary adenylate cyclase-activating polypeptide [K05262]
* KCNU1 (123807763): potassium channel subfamily U member 1 [K05274]
* PLCB2 (123808665): 1-phosphatidylinositol 4,5-bisphosphate phosphodiesterase beta-2 isoform X1 [K05858; EC 3.1.4.11]
* PLCB1 (123814755): 1-phosphatidylinositol 4,5-bisphosphate phosphodiesterase beta-1 isoform X1 [K05858; EC 3.1.4.11]
* PLCB4 (123814917): 1-phosphatidylinositol 4,5-bisphosphate phosphodiesterase beta-4 isoform X1 [K05858; EC 3.1.4.11]
* PLCB3 (123829335): 1-phosphatidylinositol 4,5-bisphosphate phosphodiesterase beta-3 [K05858; EC 3.1.4.11]
* CREB1 (123828120): cyclic AMP-responsive element-binding protein 1 isoform X1 [K05870]
* SLC2A1 (123832054): solute carrier family 2, facilitated glucose transporter member 1 [K07299]
* SLC2A2 (123827541): solute carrier family 2, facilitated glucose transporter member 2 [K07593]
* PDX1 (123822741): pancreas\/duodenum homeobox protein 1 [K07594]
* RAB3A (123828412): ras-related protein Rab-3A isoform X1 [K07882]
* ADCY1 (123811468): adenylate cyclase type 1 isoform X1 [K08041; EC 4.6.1.1]
* ADCY2 (123824963): adenylate cyclase type 2 [K08042; EC 4.6.1.1]
* ADCY3 (123822448): adenylate cyclase type 3 isoform X1 [K08043; EC 4.6.1.1]
* ADCY4 (123820487): adenylate cyclase type 4 isoform X1 [K08044; EC 4.6.1.1]
* ADCY5 (123826843): adenylate cyclase type 5 isoform X1 [K08045; EC 4.6.1.1]
* ADCY6 (123812947): adenylate cyclase type 6 [K08046; EC 4.6.1.1]
* ADCY7 (123805699): adenylate cyclase type 7 isoform X1 [K08047; EC 4.6.1.1]
* ADCY8 (123833093): adenylate cyclase type 8 [K08048; EC 4.6.1.1]
* ADCY9 (123807136): adenylate cyclase type 9 [K08049; EC 4.6.1.1]
* GPR119 (123827834): glucose-dependent insulinotropic receptor [K08424]
* CREB5 (123811809): cyclic AMP-responsive element-binding protein 5 isoform X1 [K09047]
* CREB3L4 (123804840): cyclic AMP-responsive element-binding protein 3-like protein 4 [K09048]
* CREB3L1 (123810038): cyclic AMP-responsive element-binding protein 3-like protein 1 isoform X1 [K09048]
* CREB3L3 (123813639): cyclic AMP-responsive element-binding protein 3-like protein 3 isoform X1 [K09048]
* CREB3 (123819667): cyclic AMP-responsive element-binding protein 3 isoform X1 [K09048]
* CREB3L2 (123829665): cyclic AMP-responsive element-binding protein 3-like protein 2 isoform X1 [K09048]
* ATF6B (123810486): cyclic AMP-dependent transcription factor ATF-6 beta isoform X1 [K09049]
* GCK (123811692): hexokinase-4 [K12407; EC 2.7.1.2]
* VAMP2 (123809429): vesicle-associated membrane protein 2 isoform X1 [K13504]
* RIMS2 (123833357): regulating synaptic membrane exocytosis protein 2 isoform X1 [K15297]
* PCLO (123811112): protein piccolo isoform X1 [K16882]
* SNAP25 (123815122): synaptosomal-associated protein 25 isoform X1 [K18211]
* PRKCB (123825494): protein kinase C beta type isoform X1 [K19662; EC 2.7.11.13]
* PRKCG (123824140): protein kinase C gamma type [K19663; EC 2.7.11.13]
